Glycolysis in Thalassospira profundimaris

Class: Carbohydrate degradation. Proteins placed by automatic annotation (unreviewed entries).

Sub-pathway: D-glyceraldehyde 3-phosphate and glycerone phosphate from D-glucose
Step 2 of 4: glucose-6-phosphate isomerase (EC 5.3.1.9). Genes: pgi (TH30_06935, A0A367X0L0)
  alpha-D-glucose 6-phosphate = beta-D-fructose 6-phosphate [RHEA:11816]
Step 3 of 4: 6-phosphofructokinase (EC 2.7.1.11). Genes: pfkA (TH30_16950, A0A367WRP6), pfkA (TH25_07850, A0A367XD53)
  beta-D-fructose 6-phosphate + ATP = beta-D-fructose 1,6-bisphosphate + ADP + H(+) [RHEA:16109]
Step 4 of 4: fructose-bisphosphate aldolase (EC 4.1.2.13). Genes: TH30_20255 (A0A367WQY9), TH25_18640 (A0A367WU40), TH25_16630 (A0A367X1D0)
  beta-D-fructose 1,6-bisphosphate = D-glyceraldehyde 3-phosphate + dihydroxyacetone phosphate [RHEA:14729]

Sub-pathway: D-glyceraldehyde 3-phosphate from glycerone phosphate
Step 1 of 1: triose-phosphate isomerase (EC 5.3.1.1). Genes: TH25_16645 (A0A367WYG2), tpiA (TH30_07385, A0A367X2K4), tpiA (TH25_05775, A0A367XFY3)
  D-glyceraldehyde 3-phosphate = dihydroxyacetone phosphate [RHEA:18585]

Sub-pathway: pyruvate from D-glyceraldehyde 3-phosphate
Step 2 of 5: phosphoglycerate kinase (EC 2.7.2.3). Genes: pgk (TH25_23860, A0A367WHX4), pgk (TH30_05755, A0A367X2P7)
  (2R)-3-phosphoglycerate + ATP = (2R)-3-phospho-glyceroyl phosphate + ADP [RHEA:14801]
Step 3 of 5: phosphoglycerate mutase (2,3-diphosphoglycerate-dependent) (EC 5.4.2.11); phosphoglycerate mutase (2,3-diphosphoglycerate-independent) (EC 5.4.2.12). Genes: gpmI (TH25_23790, A0A367WHY2), gpmI (TH30_05805, A0A367X2R0)
  (2R)-2-phosphoglycerate = (2R)-3-phosphoglycerate [RHEA:15901]
Step 4 of 5: phosphopyruvate hydratase (EC 4.2.1.11). Genes: eno (TH30_07405, A0A367X0U3), eno (TH25_05800, A0A367XIG9)
  (2R)-2-phosphoglycerate = phosphoenolpyruvate + H2O [RHEA:10164]
Step 5 of 5: pyruvate kinase (EC 2.7.1.40). Genes: TH30_08100 (A0A367WYT6), TH25_13870 (A0A367X5C6)
  pyruvate + ATP = phosphoenolpyruvate + ADP + H(+) [RHEA:18157]
